# Multi-process regulation > Programmed Cell Death (PCD) system > vacuole-mediated cell death > cysteine protease (XCP)

Organism: Beta vulgaris subsp. vulgaris
Source: MapMan bin assignment (MapMan store resource 534)

Genes assigned to this bin (1):
- bv9_215800_rtik

Identifier: 27.2.11.4
Parent bin: Multi-process regulation > Programmed Cell Death (PCD) system > vacuole-mediated cell death
